Biotin biosynthesis in Kosakonia quasisacchari

Class: Cofactor biosynthesis. Proteins placed by automatic annotation (unreviewed entries).

Sub-pathway: 7,8-diaminononanoate from 8-amino-7-oxononanoate (SAM route)
Step 1 of 1: adenosylmethionine--8-amino-7-oxononanoate transaminase (EC 2.6.1.62). Genes: bioA (E0L21_01830, A0A4R0HTC8)
  (8S)-8-amino-7-oxononanoate + S-adenosyl-L-methionine = S-adenosyl-4-methylsulfanyl-2-oxobutanoate + (7R,8S)-7,8-diammoniononanoate [RHEA:16861]

Sub-pathway: biotin from 7,8-diaminononanoate
Step 1 of 2: dethiobiotin synthase (EC 6.3.3.3). Genes: bioD (E0L21_19470, A0A4R0GTS3), bioD (E0L21_01850, A0A4R0I480)
  (7R,8S)-7,8-diammoniononanoate + CO2 + ATP = (4R,5S)-dethiobiotin + ADP + phosphate + 3 H(+) [RHEA:15805]
Step 2 of 2: biotin synthase (EC 2.8.1.6). Genes: bioB (E0L21_01835, A0A4V2M187)
  (4R,5S)-dethiobiotin + (sulfur carrier)-SH + 2 reduced [2Fe-2S]-[ferredoxin] + 2 S-adenosyl-L-methionine = (sulfur carrier)-H + biotin + 2 5'-deoxyadenosine + 2 L-methionine + 2 oxidized [2Fe-2S]-[ferredoxin] [RHEA:22060]

Not placed at a step:
Member: enoyl-[acyl-carrier-protein] reductase (NADH) (EC 1.3.1.9). Genes: fabI (E0L21_22315, A0A4R0GRI8)
  a 2,3-saturated acyl-[ACP] + NAD(+) = a (2E)-enoyl-[ACP] + NADH + H(+) [RHEA:10240]
Member: malonyl-[acyl-carrier protein] O-methyltransferase (EC 2.1.1.197). Genes: bioC (E0L21_01845, A0A4R0HWI3)
  malonyl-[ACP] + S-adenosyl-L-methionine = malonyl-[ACP] methyl ester + S-adenosyl-L-homocysteine [RHEA:17105]
Member: 8-amino-7-oxononanoate synthase (EC 2.3.1.47). Genes: bioF (E0L21_01840, A0A4R0HTD8)
  6-carboxyhexanoyl-[ACP] + L-alanine + H(+) = (8S)-8-amino-7-oxononanoate + holo-[ACP] + CO2 [RHEA:42288]
Member: pimeloyl-[acyl-carrier protein] methyl ester esterase (EC 3.1.1.85). Genes: bioH (E0L21_18080, A0A4R0GUK5)
  6-carboxyhexanoyl-[ACP] methyl ester + H2O = 6-carboxyhexanoyl-[ACP] + methanol + H(+) [RHEA:42700]
